Organism: Litomosoides sigmodontis. Proteins placed by automatic annotation (unreviewed entries).

Sub-pathway: nicotinamide D-ribonucleotide from 5-phospho-alpha-D-ribose 1-diphosphate and nicotinamide
Step 1 of 1: nicotinamide phosphoribosyltransferase (EC 2.4.2.12). Genes: NLS_LOCUS7259 (A0A3P6TWD2)
  beta-nicotinamide D-ribonucleotide + diphosphate = 5-phospho-alpha-D-ribose 1-diphosphate + nicotinamide + H(+) [RHEA:16149]

Sub-pathway: quinolinate from L-kynurenine
Step 2 of 3: kynureninase (EC 3.7.1.3). Genes: NLS_LOCUS154 (A0A3P6S6G7)
  3-hydroxy-L-kynurenine + H2O = 3-hydroxyanthranilate + L-alanine + H(+) [RHEA:25143]
  L-kynurenine + H2O = anthranilate + L-alanine + H(+) [RHEA:16813]

Not placed at a step:
Other members. Genes: NLS_LOCUS5580 (A0A3P6UX35)

Pathway: NAD(+) biosynthesis (cofactor biosynthesis) in Litomosoides sigmodontis.
